A KEGG organism pathway
Organism: Solenopsis invicta (red fire ant) (Eukaryotes > Animals > Insects > Hymenoptera)
The steps and any description are KEGG's general ones. This genome's genes are matched to them by orthology.

Genes
- 113003222: U1 spliceosomal RNA [K14276]
- 113003690: U1 spliceosomal RNA [K14276]
- 113003820: U1 spliceosomal RNA [K14276]
- 113004028: U1 spliceosomal RNA [K14276]
- 113003788: U2 spliceosomal RNA [K14277]
- 113004198: U2 spliceosomal RNA [K14277]
- 113004252: U2 spliceosomal RNA [K14277]
- 113004253: U2 spliceosomal RNA [K14277]
- 113004180: U4 spliceosomal RNA [K14278]
- 113004181: U4 spliceosomal RNA [K14278]
- 113004299: U4 spliceosomal RNA [K14278]
- 113003287: U5 spliceosomal RNA [K14279]
- 113003288: U5 spliceosomal RNA [K14279]
- 113003515: U5 spliceosomal RNA [K14279]
- 113005790: U5 spliceosomal RNA [K14279]
- 113003465: U6 spliceosomal RNA [K14280]
- 113003749: U6 spliceosomal RNA [K14280]
- 113003765: U6 spliceosomal RNA [K14280]
- 113005369: U6 spliceosomal RNA [K14280]
- SF1 (105195699): splicing factor 1 [K13095]
- U2af38 (105204545): splicing factor U2af 38 kDa subunit [K12836]
- 105205762: splicing factor U2af 38 kDa subunit [K12836]
- U2af50 (105198013): splicing factor U2AF 50 kDa subunit isoform X1 [K12837]
- 105194237: probable ATP-dependent RNA helicase DDX46 [K12811; EC 5.6.2.7]
- Prp5 (120356838): probable ATP-dependent RNA helicase DDX46 [K12811; EC 5.6.2.7]
- Hel25E (105199620): ATP-dependent RNA helicase WM6 [K12812; EC 5.6.2.7]
- 105202630: probable ATP-dependent RNA helicase DDX23 isoform X1 [K12858; EC 5.6.2.7]
- l(3)72Ab (105199278): putative U5 small nuclear ribonucleoprotein 200 kDa helicase [K12854; EC 5.6.2.6]
- 105196583: 116 kDa U5 small nuclear ribonucleoprotein component [K12852]
- l(2)37Cb (105199175): pre-mRNA-splicing factor ATP-dependent RNA helicase DHX16 [K12813; EC 5.6.2.6]
- 105196049: G-patch domain and KOW motifs-containing protein [K13101]
- 105199281: pre-mRNA-splicing factor CWC25 homolog isoform X1 [K28450]
- 105196198: splicing factor YJU2 [K28527]
- l(1)G0007 (105202064): pre-mRNA-splicing factor ATP-dependent RNA helicase PRP16 [K12815; EC 5.6.2.6]
- 105196930: pre-mRNA-processing factor 17 isoform X1 [K12816]
- Prp18 (105205789): pre-mRNA-splicing factor 18 [K12817]
- Slu7 (105201533): pre-mRNA-splicing factor Slu7 [K12819]
- 105202812: pre-mRNA-splicing factor Slu7 [K12819]
- pea (105193529): ATP-dependent RNA helicase DHX8 [K12818; EC 5.6.2.6]
- Dhx15 (105194647): putative pre-mRNA-splicing factor ATP-dependent RNA helicase PRP1 [K12820; EC 5.6.2.6]
- SmB (105205397): small nuclear ribonucleoprotein-associated protein [K11086]
- SmD1 (105204087): probable small nuclear ribonucleoprotein Sm D1 [K11087]
- SmD2 (105201180): probable small nuclear ribonucleoprotein Sm D2 [K11096]
- SmD3 (105200869): small nuclear ribonucleoprotein Sm D3 [K11088]
- SmE (105196949): probable small nuclear ribonucleoprotein E [K11097]
- SmF (105196810): small nuclear ribonucleoprotein F [K11098]
- SNRPG (105206590): probable small nuclear ribonucleoprotein G [K11099]
- snRNP-U1-70K (105204890): LOW QUALITY PROTEIN: U1 small nuclear ribonucleoprotein 70 kDa [K11093]
- snRNP-U1-C (105199371): U1 small nuclear ribonucleoprotein [K11095]

This pathway is Spliceosome - Solenopsis invicta (red fire ant).
KEGG pathway soc03040
Class: Genetic Information Processing > Transcription
